# Porphyrin metabolism - Jeotgalibaca sp. PTS2502
KEGG pathway jep00860
Organism: Jeotgalibaca sp. PTS2502 (Prokaryotes > Bacteria > Bacilli > Jeotgalibaca)
Projected from a reference pathway through KEGG orthologs, so not all of it need apply to this organism.
Class: Metabolism > Metabolism of cofactors and vitamins

Porphyrins are a group of chemical compounds with the backbone ring structure consisting of four linked pyrrole units. Metal complexes of porphyrins, as well as those of corrinoids with the one-carbon shorter ring structure, play important biological roles. They include iron-containing heme, magnesium-containing chlorophyll, nickel-containing coenzyme F430 and cobalt-containing cobamide (such as vitamin B12 coenzyme) as shown in this map.

Reactions:
- Coproporphyrinogen III => Protoporphyrinogen IX. Coproporphyrinogen III + 2 S-Adenosyl-L-methionine <=> Protoporphyrinogen IX + 2 CO2 + 2 L-Methionine + 2 5'-Deoxyadenosine (R06895, EC 1.3.98.3). Catalysed by oxygen-independent coproporphyrinogen III oxidase: BW721_03635.
- Protoporphyrinogen IX => Protoporphyrin. Protoporphyrinogen IX + 3 Oxygen <=> Protoporphyrin + 3 Hydrogen peroxide (R03222, EC 1.3.3.4). Catalysed by protoporphyrinogen/coproporphyrinogen III oxidase: BW721_05285.
- Cob(II)yrinate a,c diamide => Adenosyl cobyrinate a,c diamide. 2 ATP + 2 Cob(II)yrinate a,c diamide + [Reduced NADPH---hemoprotein reductase] <=> 2 Triphosphate + 2 Adenosyl cobyrinate a,c diamide + [Oxidized NADPH---hemoprotein reductase] (R12184, EC 2.5.1.17). Catalysed by cob(I)alamin adenosyltransferase: BW721_10470.
- Coproporphyrinogen III => Coproporphyrin III. Coproporphyrinogen III + 3 Oxygen <=> Coproporphyrin III + 3 Hydrogen peroxide (R04178, EC 1.3.3.15). Catalysed by protoporphyrinogen/coproporphyrinogen III oxidase: BW721_05285.
- Cob(I)yrinate a,c diamide => Adenosyl cobyrinate a,c diamide. Cob(I)yrinate a,c diamide + ATP <=> Adenosyl cobyrinate a,c diamide + Triphosphate (R05220, EC 2.5.1.17). Catalysed by cob(I)alamin adenosyltransferase: BW721_10470.
- Cob(I)alamin => Cobamide coenzyme. ATP + Cob(I)alamin <=> Triphosphate + Cobamide coenzyme (R01492, EC 2.5.1.17). Catalysed by cob(I)alamin adenosyltransferase: BW721_10470.
- Cobinamide => Adenosyl cobinamide. ATP + Cobinamide <=> Triphosphate + Adenosyl cobinamide (R07268, EC 2.5.1.17). Catalysed by cob(I)alamin adenosyltransferase: BW721_10470.
